Inositol phosphate metabolism - Streptococcus infantarius subsp. infantarius
KEGG pathway sif00562
Organism: Streptococcus infantarius subsp. infantarius (Prokaryotes > Bacteria > Bacilli > Streptococcus)
Genes are placed on KEGG's reference pathway by orthology. The organism may not use every step.
Class: Metabolism > Carbohydrate metabolism

Reactions:
1D-myo-Inositol 3-phosphate => myo-Inositol. 1D-myo-Inositol 3-phosphate + H2O <=> myo-Inositol + Orthophosphate (R01187, EC 3.1.3.25). Catalysed by myo-inositol-1(or 4)-monophosphatase: Sinf_0996.
Inositol 1-phosphate => myo-Inositol. Inositol 1-phosphate + H2O <=> myo-Inositol + Orthophosphate (R01185, EC 3.1.3.25). Catalysed by myo-inositol-1(or 4)-monophosphatase: Sinf_0996.
Glycerone phosphate => D-Glyceraldehyde 3-phosphate. D-Glyceraldehyde 3-phosphate <=> Glycerone phosphate (R01015, EC 5.3.1.1). Catalysed by triosephosphate isomerase (TIM): tpi (Sinf_1331).
myo-Inositol 4-phosphate => myo-Inositol. myo-Inositol 4-phosphate + H2O <=> myo-Inositol + Orthophosphate (R01186, EC 3.1.3.25). Catalysed by myo-inositol-1(or 4)-monophosphatase: Sinf_0996.
scyllo-Inositol <=> 2,4,6/3,5-Pentahydroxycyclohexanone. scyllo-Inositol + NADP+ <=> 2,4,6/3,5-Pentahydroxycyclohexanone + NADPH + H+ (R09954, EC 1.1.1.-). Catalysed by scyllo-inositol 2-dehydrogenase (NADP+): Sinf_1463.
